Enterococcus mundtii QU 25 QU25
===============================

Carbohydrate-active enzymes of this genome, by CAZy family (locus or protein name [GenBank protein]).
Taxonomy ID: 1300150
Lineage: cellular organisms; Bacteria; Bacillati; Bacillota; Bacilli; Lactobacillales; Enterococcaceae; Enterococcus; Enterococcus mundtii
Glycoside Hydrolases (GH) in 69 proteins; GlycosylTransferases (GT) in 26 proteins; Polysaccharide Lyases (PL) in 2 proteins; Carbohydrate Esterases (CE) in 3 proteins; Auxiliary Activitys (AA) in 8 proteins; Carbohydrate-Binding Modules (CBM) in 20 proteins

GH1 (10): EMQU_0024 (CelA) [BAO05581.1]; EMQU_1037 (BglB) [BAO06594.1]; EMQU_1649 (LacG) [BAO07206.1]; EMQU_0258 (CelA) [BAO05815.1]; EMQU_0299 (Bglh3) [BAO05856.1]; EMQU_0474 (BglH) [BAO06031.1]; EMQU_0608 [BAO06165.1]; EMQU_1927 (AscB) [BAO07484.1]; EMQU_2172 [BAO07729.1]; EMQU_2185 [BAO07742.1]
GH2 (2): EMQU_1586 [BAO07143.1]; EMQU_2334 [BAO07891.1]
GH4 (2): EMQU_0415 (MalH) [BAO05972.1]; EMQU_1928 (LicH) [BAO07485.1]
GH13 (3): EMQU_0344 [BAO05901.1]; EMQU_0426 [BAO05983.1]; EMQU_1408 [BAO06965.1]
GH18+CBM5 (4): EMQU_0646 [BAO06203.1]; EMQU_0939 [BAO06496.1]; EMQU_2049 [BAO07606.1]; EMQU_2050 [BAO07607.1]
GH18+CBM5+CBM5 (1): EMQU_0938 [BAO06495.1]
GH20 (1): EMQU_1814 (fragment) [BAO07371.1]
GH23 (3): EMQU_1060 [BAO06617.1]; EMQU_2849 [BAO08406.1]; EMQU_1294 [BAO06851.1]
GH25 (1): EMQU_2445 [BAO08002.1]
GH28 (1): EMQU_2646 [BAO08203.1]
GH31 (1): EMQU_0052 [BAO05609.1]
GH32 (1): EMQU_2610 (ScrB) [BAO08167.1]
GH35 (1): EMQU_2468 [BAO08025.1]
GH36 (2): EMQU_1388 [BAO06945.1]; EMQU_1587 [BAO07144.1]
GH38 (3): EMQU_2664 [BAO08221.1]; EMQU_2436 [BAO07993.1]; EMQU_1524 [BAO07081.1]
GH42 (2): EMQU_1385 (fragment) [BAO06942.1]; EMQU_1386 (fragment) [BAO06943.1]
GH43 (2): EMQU_2400 (XsA) [BAO07957.1]; EMQU_2333 (XsA) [BAO07890.1]
GH43+CBM91 (2): EMQU_2642 (XynB) [BAO08199.1]; EMQU_2809 (XynB) [BAO08366.1]
GH51 (2): EMQU_2401 (AbfA) [BAO07958.1]; EMQU_2406 (Abfa2) [BAO07963.1]
GH53+CBM61 (1): EMQU_1646 (GalA) [BAO07203.1]
GH65 (1): EMQU_0389 [BAO05946.1]
GH73 (7): EMQU_3131 [BAO08688.1]; EMQU_3191 [BAO08748.1]; EMQU_0419 [BAO05976.1]; EMQU_1158 [BAO06715.1]; EMQU_2219 [BAO07776.1]; EMQU_2777 [BAO08334.1]; EMQU_2778 [BAO08335.1]
GH73+CBM50 (1): EMQU_1276 [BAO06833.1]
GH73+CBM50+CBM50+CBM50+CBM50+CBM50+CBM50 (1): EMQU_2684 [BAO08241.1]
GH85+CBM32 (1): EMQU_1509 [BAO07066.1]
GH88 (2): EMQU_2467 [BAO08024.1]; EMQU_1021 [BAO06578.1]
GH92 (1): EMQU_2667 [BAO08224.1]
GH105 (3): EMQU_0226 (fragment) [BAO05783.1]; EMQU_0227 (fragment) [BAO05784.1]; EMQU_2647 [BAO08204.1]
GH125 (1): EMQU_2665 [BAO08222.1]
GH154 (1): EMQU_1020 [BAO06577.1]
GH170 (3): EMQU_2138 [BAO07695.1]; EMQU_1263 [BAO06820.1]; EMQU_2182 [BAO07739.1]
GT2 (11): EMQU_0909 [BAO06466.1]; EMQU_0890 [BAO06447.1]; EMQU_0265 [BAO05822.1]; EMQU_0490 [BAO06047.1]; EMQU_0892 [BAO06449.1]; EMQU_1055 [BAO06612.1]; EMQU_2325 [BAO07882.1]; EMQU_0912 (fragment) [BAO06469.1]; EMQU_0913 (fragment) [BAO06470.1]; EMQU_1702 [BAO07259.1]; EMQU_0905 [BAO06462.1]
GT2+GT2 (1): EMQU_0903 [BAO06460.1]
GT4 (3): EMQU_0957 [BAO06514.1]; EMQU_0956 [BAO06513.1]; EMQU_1705 [BAO07262.1]
GT8 (2): EMQU_1499 [BAO07056.1]; EMQU_1498 [BAO07055.1]
GT28 (1): EMQU_0857 (MurG) [BAO06414.1]
GT51 (3): EMQU_1306 [BAO06863.1]; EMQU_1942 (Pbp1B) [BAO07499.1]; EMQU_2659 (Pbp2A) [BAO08216.1]
GT119 (4): EMQU_1189 (Ftsw2) [BAO06746.1]; EMQU_1047 (Ftsw3) [BAO06604.1]; EMQU_2319 (FtsW) [BAO07876.1]; EMQU_1048 [BAO06605.1]
GTnc (1): EMQU_0891 [BAO06448.1]
PL8 (1): EMQU_2462 [BAO08019.1]
PL33 (1): EMQU_1017 [BAO06574.1]
CE8 (1): EMQU_2644 (fragment) [BAO08201.1]
CE9 (1): EMQU_1146 [BAO06703.1]
CE12 (1): EMQU_2656 [BAO08213.1]
AA10 (4): EMQU_0642 [BAO06199.1]; EMQU_0940 [BAO06497.1]; EMQU_2242 [BAO07799.1]; EMQU_2997 [BAO08554.1]
AA10+CBM12 (4): EMQU_1285 [BAO06842.1]; EMQU_0243 [BAO05800.1]; EMQU_0244 [BAO05801.1]; EMQU_1465 (fragment) [BAO07022.1]
CBM5+CBM5 (1): EMQU_0719 [BAO06276.1]
CBM34+GH13 (1): EMQU_1435 [BAO06992.1]
CBM50 (2): EMQU_0562 [BAO06119.1]; EMQU_1139 [BAO06696.1]
CBM50+GH19 (1): EMQU_2330 [BAO07887.1]